Glycerophospholipid metabolism in Pseudoduganella violacea

Class: Membrane lipid metabolism. Proteins placed by automatic annotation (unreviewed entries).

Member: glycerol-3-phosphate dehydrogenase [NAD(P)(+)] (EC 1.1.1.94); glycerol-3-phosphate dehydrogenase (NAD(+)) (EC 1.1.1.8). Genes: gpsA (FHS03_004952, A0A7W5BGL5)
  sn-glycerol 3-phosphate + NAD(+) = dihydroxyacetone phosphate + NADH + H(+) [RHEA:11092]
  sn-glycerol 3-phosphate + NADP(+) = dihydroxyacetone phosphate + NADPH + H(+) [RHEA:11096]
